A KEGG organism pathway
Organism: Mariluticola halotolerans (Prokaryotes > Bacteria > Alphaproteobacteria > Mariluticola)
Derived from the reference map by orthology, which does not show that the pathway is active here.

[Genes]
- L1P08_01030: D-alanine--D-alanine ligase [K01921; EC 6.3.2.4]
- alr (L1P08_04100): alanine racemase [K01775; EC 5.1.1.1]
- L1P08_01000: UDP-N-acetylmuramoyl-tripeptide--D-alanyl-D-alanine ligase [K01929; EC 6.3.2.10]
- mraY (L1P08_01005): phospho-N-acetylmuramoyl-pentapeptide-transferase [K01000; EC 2.7.8.13]
- murG (L1P08_01015): undecaprenyldiphospho-muramoylpentapeptide beta-N-acetylglucosaminyltransferase [K02563; EC 2.4.1.227]

The pathway described above: Vancomycin resistance - Mariluticola halotolerans
KEGG pathway mhar01502
Class: Human Diseases > Drug resistance: antimicrobial

Vancomycin (VCM) is a glycopeptide antibiotic agent that inhibits the synthesis of peptidolgycan in the production of bacterial cell walls. It is active in most Gram-positive bacteria and acts by binding to the D-Ala-D-Ala C-terminus of pentapeptide, thus blocking the addition of subunits to the peptidoglycan backbone. The resistance to VCM was first described among enterococci in the late 1980s in Europe. Subsequently, vancomycin-resistant enteococci (VRE) have been observed in many countries. The genes encoding resistance are carried on plasmids that can tranfer themselves from cell to cell and on tranponsons that can jump from plamids to the chromosome. Up to now, at least six resistance operon types are characterized, namely VanA, VanB, VanC, VanD, VanE and VanG. The VanA and VanB operons are detected on plasmids or in the chromosome, whereas the rest are found in the chromosome. In addition, Streptomyces, which is non-pathogenic, non-glycopeptide-producing actinomycete, also shows high-level resistance to VCM. In Streptomyces, novel genes (vanK and vanJ) are characterized with no counterparts found in the resistance clusters of pathogenic bacteria. The expression of vancomycin resistance pathway is induced by the VanS-VanR two component system, and D-Ala-D-Lac or D-Ala-D-Ser dipsipeptides are formed in place of D-Ala-D-Ala dipeptide. Thus, VCM cannot bind to pentadepsipeptide[D-Lac] or pentadepsipeptide[D-Ser]. The D-Ala-D-Lac variation shows high levels of resistance to VCM, especially in VanA type, wheras the D-Ala-D-Ser variation shows low levels of resistance. The modified pepidoglycan can interact with cross-linking enzymes (PBPs), thus cell wall is successfully formed.
